One subsystem of EMBL GEMs Lentibacillus persicus DSM 22530, a genome-scale metabolic model of Lentibacillus persicus DSM 22530: 5 reactions and 5 genes.
The model file names no subsystems; reactions are grouped by the subsystem or pathway that their identifiers have in BiGG, VMH, KEGG or MetaCyc, so a group may be only a fragment of its pathway.

1. Catechol 2 3 dioxygenase, EC 1.13.11.2
   O2 + Catechol => 2-Hydroxymuconate semialdehyde  (cytosol)
   Genes: WP_090079993.1

2. 2 Hydroxymuconate semialdehyde, EC 1.2.1.85
   H2O + NAD+ + 2-Hydroxymuconate semialdehyde => 3 H+ + NADH + 2-Hydroxymuconate  (cytosol)
   Genes: WP_090087171.1

3. 4 oxalocrotonate tautomerase, EC 5.3.2.6
   2-Hydroxymuconate <=> 4-oxalocrotonate  (cytosol)
   Genes: WP_090087180.1

4. 4 oxalocrotonate decarboxylase
   H+ + 4-oxalocrotonate => CO2 + 2-Oxopent-4-enoate  (cytosol)
   Genes: WP_090080606.1

5. 2 hydroxymuconic semi aldehyde, EC 3.7.1.9
   H2O + 2-Hydroxymuconate semialdehyde => Formate + 2 H+ + 2-Oxopent-4-enoate  (cytosol)
   Genes: WP_090086521.1

Subsystem: Aromatic Compounds Degradation, Toluene Pathway